Staphyloxanthin biosynthesis in Falsibacillus albus

Class: Carotenoid biosynthesis. Proteins placed by automatic annotation (unreviewed entries).

Other members. Genes: D9X91_10710 (A0A3L7JYV2)
